L-serine biosynthesis in Pyrenophora seminiperda CCB06

Class: Amino-acid biosynthesis. Proteins placed by automatic annotation (unreviewed entries).

Sub-pathway: L-serine from 3-phospho-D-glycerate
Step 1 of 3: phosphoglycerate dehydrogenase (EC 1.1.1.95). Genes: GMOD_00009981 (A0A3M7M1M2)
  (2R)-3-phosphoglycerate + NAD(+) = 3-phosphooxypyruvate + NADH + H(+) [RHEA:12641]
Step 2 of 3: phosphoserine transaminase (EC 2.6.1.52). Genes: GMOD_00000984 (A0A3M7LXY6)
  O-phospho-L-serine + 2-oxoglutarate = 3-phosphooxypyruvate + L-glutamate [RHEA:14329]
  4-(phosphooxy)-L-threonine + 2-oxoglutarate = (R)-3-hydroxy-2-oxo-4-phosphooxybutanoate + L-glutamate [RHEA:16573]

Not placed at a step:
Other members. Genes: GMOD_00001814 (A0A3M7LW71)
